Pathway: Histidine metabolism - Kocuria flava
KEGG pathway kfv00340
Organism: Kocuria flava (Prokaryotes > Bacteria > Actinomycetota > Kocuria)
Genes are placed on KEGG's reference pathway by orthology. The organism may not use every step.
Class: Metabolism > Amino acid metabolism

Histidine biosynthesis, PRPP => histidine (module M00026, complete in this genome)
(1) 5-Phospho-alpha-D-ribose 1-diphosphate <=> 1-(5-Phospho-D-ribosyl)-ATP. 1-(5-Phospho-D-ribosyl)-ATP + Diphosphate <=> ATP + 5-Phospho-alpha-D-ribose 1-diphosphate (R01071, EC 2.4.2.17). Catalysed by ATP phosphoribosyltransferase: AS188_09390.
(2) 1-(5-Phospho-D-ribosyl)-ATP => Phosphoribosyl-AMP. 1-(5-Phospho-D-ribosyl)-ATP + H2O <=> Phosphoribosyl-AMP + Diphosphate (R04035, EC 3.6.1.31). Catalysed by phosphoribosyl-ATP pyrophosphohydrolase: hisE (AS188_09385).
(3) Phosphoribosyl-AMP => 5-(5-Phospho-D-ribosylaminoformimino)-1-(5-phosphoribosyl)-imidazole-4-carboxamide. Phosphoribosyl-AMP + H2O <=> 5-(5-Phospho-D-ribosylaminoformimino)-1-(5-phosphoribosyl)-imidazole-4-carboxamide (R04037, EC 3.5.4.19). Catalysed by phosphoribosyl-AMP cyclohydrolase: AS188_09400.
(4) 5-(5-Phospho-D-ribosylaminoformimino)-1-(5-phosphoribosyl)-imidazole-4-carboxamide <=> N-(5'-Phospho-D-1'-ribulosylformimino)-5-amino-1-(5''-phospho-D-ribosyl)-4-imidazolecarboxamide (R04640, EC 5.3.1.16). Catalysed by phosphoribosyl isomerase A: AS188_08535.
(5) N-(5'-Phospho-D-1'-ribulosylformimino)-5-amino-1-(5''-phospho-D-ribosyl)-4-imidazolecarboxamide => D-erythro-1-(Imidazol-4-yl)glycerol 3-phosphate. N-(5'-Phospho-D-1'-ribulosylformimino)-5-amino-1-(5''-phospho-D-ribosyl)-4-imidazolecarboxamide + L-Glutamine <=> D-erythro-1-(Imidazol-4-yl)glycerol 3-phosphate + 1-(5'-Phosphoribosyl)-5-amino-4-imidazolecarboxamide + L-Glutamate (R04558, EC 4.3.2.10). Catalysed by imidazole glycerol-phosphate synthase subunit HisF: AS188_09395; imidazole glycerol-phosphate synthase subunit HisH: AS188_08530.
(6) D-erythro-1-(Imidazol-4-yl)glycerol 3-phosphate => 3-(Imidazol-4-yl)-2-oxopropyl phosphate. D-erythro-1-(Imidazol-4-yl)glycerol 3-phosphate <=> 3-(Imidazol-4-yl)-2-oxopropyl phosphate + H2O (R03457, EC 4.2.1.19). Catalysed by imidazoleglycerol-phosphate dehydratase: AS188_08525.
(7) 3-(Imidazol-4-yl)-2-oxopropyl phosphate <=> L-Histidinol phosphate. L-Histidinol phosphate + 2-Oxoglutarate <=> 3-(Imidazol-4-yl)-2-oxopropyl phosphate + L-Glutamate (R03243, EC 2.6.1.9). Catalysed by histidinol-phosphate aminotransferase: AS188_00105, AS188_00840, AS188_08520.
(8) L-Histidinol phosphate => L-Histidinol. L-Histidinol phosphate + H2O <=> L-Histidinol + Orthophosphate (R03013, EC 3.1.3.15). Catalysed by histidinol-phosphatase: AS188_12925.
(9) L-Histidinol => L-Histidinal. L-Histidinol + NAD+ <=> L-Histidinal + NADH + H+ (R03012, EC 1.1.1.23). Catalysed by histidinol dehydrogenase: AS188_09050.
(10) L-Histidinal => L-Histidine. L-Histidinal + H2O + NAD+ <=> L-Histidine + NADH + H+ (R01163, EC 1.1.1.23). Catalysed by histidinol dehydrogenase: AS188_09050.

Further reactions
  Imidazole-4-acetaldehyde => Imidazole-4-acetate. Imidazole-4-acetaldehyde + NAD+ + H2O <=> Imidazole-4-acetate + NADH + H+ (R04065, EC 1.2.1.3). Catalysed by aldehyde dehydrogenase (NAD+): AS188_04315, AS188_11615.

Modules complete in this genome
  Histidine biosynthesis, PRPP => histidine (M00026)
